Path2Models BMID000000142552: Betalain biosynthesis
Organism: Verticillium albo-atrum (strain VaMs.102 / ATCC MYA-4576 / FGSC 10136)
1 reaction and 1 gene.
The model assigns no subsystems; reactions are grouped by the KEGG pathway of their KEGG reaction, so a group may be only a fragment of its pathway. Arrows are two-way because the pipeline did not curate directions.

- H(+) + S-adenosyl-L-homocysteine + 3-methoxytyramine <-> S-adenosyl-L-methionine + dopamine in the intracellular. S-Adenosyl-L-methionine:catechol O-methyltransferase (EC 2.1.1.6), encoded by VDBG_08619.